DTTP biosynthesis in Acinetobacter rudis CIP 110305

Class: Pyrimidine metabolism. Proteins placed by automatic annotation (unreviewed entries).

Member: thymidylate synthase (EC 2.1.1.45). Genes: thyA (F945_00494, S3PNI7)
  dUMP + (6R)-5,10-methylene-5,6,7,8-tetrahydrofolate = 7,8-dihydrofolate + dTMP [RHEA:12104]
